Rcc1
Organism: Mus musculus (translated from human by orthology)
Modification: phosphorylation
Evidence: text mining, prediction, high-throughput screens or automatic expansion of pathway diagrams; not curated as such by hand; the effect may be indirect
Protein name: Regulator of chromosome condensation

Proteins and sites reported downstream:
H2ax: Ser140 [REACH; PMID 26864624]